A KEGG organism pathway
Organism: Steroidobacter denitrificans (Prokaryotes > Bacteria > other Gammaproteobacteria > Steroidobacter)
The steps and any description are KEGG's general ones. This genome's genes are matched to them by orthology.

[Reactions]
- Acetyl phosphate <=> Acetate. ATP + Acetate <=> ADP + Acetyl phosphate (R00315, EC 2.7.2.1). Catalysed by acetate kinase: ACG33_11035, ACG33_13610.
- L-Glutamate => 2-Oxoglutarate. L-Glutamate + NAD+ + H2O <=> 2-Oxoglutarate + Ammonia + NADH + H+ (R00243, EC 1.4.1.2). Catalysed by glutamate dehydrogenase: ACG33_02450.
- Taurine => 5-L-Glutamyl-taurine. (5-L-Glutamyl)-peptide + Taurine <=> Peptide + 5-L-Glutamyl-taurine (R01687, EC 2.3.2.2). Catalysed by gamma-glutamyltranspeptidase / glutathione hydrolase: ACG33_13880.

The pathway described above: Taurine and hypotaurine metabolism - Steroidobacter denitrificans
KEGG pathway sdf00430
Class: Metabolism > Metabolism of other amino acids
